Glutathione biosynthesis in Streptohalobacillus salinus

Class: Sulfur metabolism. Proteins placed by automatic annotation (unreviewed entries).

Sub-pathway: glutathione from L-cysteine and L-glutamate
Step 2 of 2: glutathione synthase (EC 6.3.2.3). Genes: gshB (DES38_11316, A0A2V3W7R4)
  gamma-L-glutamyl-L-cysteine + glycine + ATP = glutathione + ADP + phosphate + H(+) [RHEA:13557]
